Cell wall organisation > callose
Vanilla planifolia, MapMan bin assignment (PLAZA 5.0)

Identifier: 21.7
Parent bin: Cell wall organisation
Child terms with annotated genes: Cell wall organisation > callose > callose synthase (10); Cell wall organisation > callose > regulatory beta-1,3 glucanase (pdBG) (1)

Cell wall organisation > callose > callose synthase (10):
HPP92_025452, HPP92_027291, HPP92_017512, HPP92_008746, HPP92_024768, HPP92_008466, HPP92_022663, HPP92_008205, HPP92_008156, HPP92_010434

Cell wall organisation > callose > regulatory beta-1,3 glucanase (pdBG) (1):
- HPP92_016584
